Path2Models BMID000000141591: Polycyclic aromatic hydrocarbon degradation
Organism: Rickettsia montanensis (strain OSU 85-930)
1 reaction and 1 gene.
The model assigns no subsystems; reactions are grouped by the KEGG pathway of their KEGG reaction, so a group may be only a fragment of its pathway. Arrows are two-way because the pipeline did not curate directions.

1. Protocatechuate:oxygen 3,4-oxidoreductase (decyclizing), EC 1.13.11.3
   2 H(+) + 3-carboxy-cis,cis-muconate(3-) <-> 3,4-dihydroxybenzoate + dioxygen  (intracellular)
   Genes: MCI_06925
   KEGG R01631